Peptidoglycan recycling in Fervidicola ferrireducens

Class: Cell wall biogenesis. Proteins placed by automatic annotation (unreviewed entries).

Member: anhydro-N-acetylmuramic acid kinase (EC 2.7.1.170). Genes: anmK (AN618_05020, A0A140LD10)
  1,6-anhydro-N-acetyl-beta-muramate + ATP + H2O = N-acetyl-D-muramate 6-phosphate + ADP + H(+) [RHEA:24952]
